# Phytohormone action > strigolactone > perception and signal transduction

Organism: Solanum tuberosum
Source: MapMan bin assignment (Mercator4 v7, UniTato)

Phytohormone action > strigolactone > perception and signal transduction > strigolactone receptor protein *(D14) (1):
- Soltu.DM.04G032620

Phytohormone action > strigolactone > perception and signal transduction > substrate adaptor *(MAX2) of SCF E3 ubiquitin ligase activity (2):
Soltu.DM.07G020910 Soltu.DM.12G028490

Phytohormone action > strigolactone > perception and signal transduction > regulatory protein *(SMXL6/7) (2):
- Soltu.DM.06G009480
- Soltu.DM.09G012240

Identifier: 10.9.2
Parent bin: Phytohormone action > strigolactone
Child terms with annotated genes: Phytohormone action > strigolactone > perception and signal transduction > strigolactone receptor protein *(D14) (1); Phytohormone action > strigolactone > perception and signal transduction > substrate adaptor *(MAX2) of SCF E3 ubiquitin ligase activity (2); Phytohormone action > strigolactone > perception and signal transduction > regulatory protein *(SMXL6/7) (2)
